Amino sugar and nucleotide sugar metabolism - Niveibacterium terrae
KEGG pathway ntb00520
Organism: Niveibacterium terrae (Prokaryotes > Bacteria > Betaproteobacteria > Niveibacterium)
The steps and any description are KEGG's general ones. This genome's genes are matched to them by orthology.
Only part of this genome's gene assignments is listed here.
Class: Metabolism > Glycan biosynthesis and metabolism

UDP-MurNAc biosynthesis, Fru-6P => UDP-MurNAc (module M00995, complete in this genome):
Step 1: D-Fructose 6-phosphate => D-Glucosamine 6-phosphate. L-Glutamine + D-Fructose 6-phosphate <=> L-Glutamate + D-Glucosamine 6-phosphate (R00768, EC 2.6.1.16). Catalysed by glutamine---fructose-6-phosphate transaminase (isomerizing): glmS (ACHFB9_15955).
Step 2: D-Glucosamine 6-phosphate <=> alpha-D-Glucosamine 1-phosphate. Reaction R02060.
Step 3: alpha-D-Glucosamine 1-phosphate => N-Acetyl-alpha-D-glucosamine 1-phosphate. Acetyl-CoA + alpha-D-Glucosamine 1-phosphate <=> CoA + N-Acetyl-alpha-D-glucosamine 1-phosphate (R05332, EC 2.3.1.157). Catalysed by bifunctional UDP-N-acetylglucosamine pyrophosphorylase / glucosamine-1-phosphate N-acetyltransferase: glmU (ACHFB9_15925).
Step 4: N-Acetyl-alpha-D-glucosamine 1-phosphate => UDP-N-acetyl-alpha-D-glucosamine. UTP + N-Acetyl-alpha-D-glucosamine 1-phosphate <=> Diphosphate + UDP-N-acetyl-alpha-D-glucosamine (R00416, EC 2.7.7.23). Catalysed by bifunctional UDP-N-acetylglucosamine pyrophosphorylase / glucosamine-1-phosphate N-acetyltransferase: glmU.
Step 5: UDP-N-acetyl-alpha-D-glucosamine => UDP-N-acetyl-3-(1-carboxyvinyl)-D-glucosamine. Phosphoenolpyruvate + UDP-N-acetyl-alpha-D-glucosamine <=> UDP-N-acetyl-3-(1-carboxyvinyl)-D-glucosamine + Orthophosphate (R00660, EC 2.5.1.7). Catalysed by UDP-N-acetylglucosamine 1-carboxyvinyltransferase: murA (ACHFB9_15040).
Step 6: UDP-N-acetyl-3-(1-carboxyvinyl)-D-glucosamine => UDP-N-acetylmuramate. UDP-N-acetylmuramate + NAD+ <=> UDP-N-acetyl-3-(1-carboxyvinyl)-D-glucosamine + NADH + H+ (R03191, EC 1.3.1.98). Catalysed by UDP-N-acetylmuramate dehydrogenase: murB (ACHFB9_12525). Alternatively: UDP-N-acetylmuramate + NADP+ <=> UDP-N-acetyl-3-(1-carboxyvinyl)-D-glucosamine + NADPH + H+ (R03192, EC 1.3.1.98). Catalysed by UDP-N-acetylmuramate dehydrogenase: murB.

UDP-Glc biosynthesis, Glc => UDP-Glc (module M00549, complete in this genome):
Step 1: alpha-D-Glucose => alpha-D-Glucose 6-phosphate. Polyphosphate + alpha-D-Glucose <=> Polyphosphate + alpha-D-Glucose 6-phosphate (R02189, EC 2.7.1.63). Catalysed by polyphosphate glucokinase: ppgK (ACHFB9_16855).
Step 2: alpha-D-Glucose 6-phosphate <=> D-Glucose 1-phosphate. D-Glucose 1-phosphate <=> alpha-D-Glucose 6-phosphate (R00959, EC 5.4.2.2). Catalysed by phosphoglucomutase: pgm (ACHFB9_08180).
Step 3: D-Glucose 1-phosphate <=> UDP-glucose. Reaction R00289.

Further reactions:
  alpha-D-Galactose => alpha-D-Galactose 1-phosphate. ATP + alpha-D-Galactose <=> ADP + alpha-D-Galactose 1-phosphate (R01092, EC 2.7.1.6). Catalysed by galactokinase: galK (ACHFB9_01080).
  UDP-glucose <=> UDP-alpha-D-galactose (R00291, EC 5.1.3.2). Catalysed by UDP-glucose 4-epimerase: galE (ACHFB9_01070), galE (ACHFB9_06145).
  UDP-N-acetyl-alpha-D-glucosamine <=> UDP-N-acetyl-D-mannosamine (R00420, EC 5.1.3.14). Catalysed by UDP-N-acetylglucosamine 2-epimerase (non-hydrolysing): wecB (ACHFB9_12190).
  Chitobiose => N-Acetyl-D-glucosamine. Chitobiose + H2O <=> 2 N-Acetyl-D-glucosamine (R00022, EC 3.2.1.52). Catalysed by beta-N-acetylhexosaminidase: nagZ (ACHFB9_14335).
  alpha-D-Glucose 6-phosphate <=> beta-D-Fructose 6-phosphate (R02740, EC 5.3.1.9). Catalysed by glucose-6-phosphate isomerase: pgi (ACHFB9_04210).
  alpha-D-Glucose 6-phosphate <=> D-Fructose 6-phosphate (R13199, EC 5.3.1.9). Catalysed by glucose-6-phosphate isomerase: pgi.
  D-Glucose 1-phosphate <=> ADP-glucose. ATP + D-Glucose 1-phosphate <=> Diphosphate + ADP-glucose (R00948, EC 2.7.7.27). Catalysed by glucose-1-phosphate adenylyltransferase: glgC (ACHFB9_04620), glgC (ACHFB9_04625).
  D-Glucose 1-phosphate <=> CDP-glucose. CTP + D-Glucose 1-phosphate <=> Diphosphate + CDP-glucose (R00956, EC 2.7.7.33). Catalysed by glucose-1-phosphate cytidylyltransferase: rfbF (ACHFB9_17910).
  D-Glucose => alpha-D-Glucose 6-phosphate. Protein N(pi)-phospho-L-histidine + D-Glucose <=> Protein histidine + alpha-D-Glucose 6-phosphate (R02738, EC 2.7.1.199). Catalysed by glucose PTS system EIICB or EIICBA component: ptsG (ACHFB9_06410).

Modules complete in this genome:
  UDP-Glc biosynthesis, Glc => UDP-Glc (M00549)
  UDP-Gal biosynthesis, Gal => UDP-Gal (M00554)
  UDP-GlcNAc biosynthesis, prokaryotes, Fru-6P => UDP-GlcNAc (M00909)
  UDP-MurNAc biosynthesis, Fru-6P => UDP-MurNAc (M00995)
